UMP biosynthesis via de novo pathway in Seongchinamella unica

Class: Pyrimidine metabolism. Proteins placed by automatic annotation (unreviewed entries).

Sub-pathway: (S)-dihydroorotate from bicarbonate
Step 1 of 3: carbamoyl-phosphate synthase (glutamine-hydrolyzing) (EC 6.3.5.5); glutaminase (EC 3.5.1.2). Genes: carA (E2F43_13895, A0A4R5LQ82)
  hydrogencarbonate + L-glutamine + 2 ATP + H2O = carbamoyl phosphate + L-glutamate + 2 ADP + phosphate + 2 H(+) [RHEA:18633]
  L-glutamine + H2O = L-glutamate + NH4(+) [RHEA:15889]
Step 1 of 3: carbamoyl-phosphate synthase (glutamine-hydrolyzing) (EC 6.3.5.5); carbamoyl-phosphate synthase (ammonia) (EC 6.3.4.16). Genes: carB (E2F43_13890, A0A4R5LQ69)
  hydrogencarbonate + L-glutamine + 2 ATP + H2O = carbamoyl phosphate + L-glutamate + 2 ADP + phosphate + 2 H(+) [RHEA:18633]
  hydrogencarbonate + NH4(+) + 2 ATP = carbamoyl phosphate + 2 ADP + phosphate + 2 H(+) [RHEA:18029]
Step 2 of 3: aspartate carbamoyltransferase (EC 2.1.3.2). Genes: pyrB (E2F43_12235, A0A4R5LPI8)
  carbamoyl phosphate + L-aspartate = N-carbamoyl-L-aspartate + phosphate + H(+) [RHEA:20013]
Step 3 of 3: dihydroorotase (EC 3.5.2.3). Genes: pyrC (E2F43_13650, A0A4R5LQ45)
  (S)-dihydroorotate + H2O = N-carbamoyl-L-aspartate + H(+) [RHEA:24296]

Sub-pathway: UMP from orotate
Step 1 of 2: orotate phosphoribosyltransferase (EC 2.4.2.10). Genes: pyrE (E2F43_05625, A0A4R5LW80)
  orotidine 5'-phosphate + diphosphate = orotate + 5-phospho-alpha-D-ribose 1-diphosphate [RHEA:10380]
Step 2 of 2: orotidine-5'-phosphate decarboxylase (EC 4.1.1.23). Genes: pyrF (E2F43_08275, A0A4R5LRL7)
  orotidine 5'-phosphate + H(+) = UMP + CO2 [RHEA:11596]

Not placed at a step:
Member: dihydrouracil dehydrogenase (NAD(+)) (EC 1.3.1.1). Genes: E2F43_03920 (A0A4R5LVW5)
  5,6-dihydrothymine + NAD(+) = thymine + NADH + H(+) [RHEA:28791]
  5,6-dihydrouracil + NAD(+) = uracil + NADH + H(+) [RHEA:20189]
Other members. Genes: E2F43_10525 (A0A4V2ZXA7)
